Lipoteichoic acid biosynthesis in Saccharococcus thermophilus

Class: Cell wall biogenesis. Proteins placed by automatic annotation (unreviewed entries).

Member: D-alanine--[D-alanyl-carrier protein] ligase (EC 6.2.1.54). Genes: dltA (BDD39_001761, A0A846ME03)
  holo-[D-alanyl-carrier protein] + D-alanine + ATP = D-alanyl-[D-alanyl-carrier protein] + AMP + diphosphate [RHEA:55132]
Other members. Genes: BDD39_001758 (A0A846MEF7), BDD39_001760 (A0A846MFS2), dltC (BDD39_001759, A0A846MGF7)
